Organism: Ananas comosus
Source: MapMan bin assignment (PLAZA 5.0)

Genes assigned to this bin (1):
- LOC109724687 (26S protease regulatory subunit 6A homolog)

MapMan bin: Protein homeostasis > ubiquitin-proteasome system > 26S proteasome > 19S regulatory particle > ATPase components > regulatory component RPT5
Identifier: 19.2.5.2.1.5
Parent bin: Protein homeostasis > ubiquitin-proteasome system > 26S proteasome > 19S regulatory particle > ATPase components
